Organism: Candidatus Desulfovibrio trichonymphae. Proteins placed by automatic annotation (unreviewed entries).

Sub-pathway: phenylpyruvate from prephenate
Step 1 of 1: prephenate dehydratase (EC 4.2.1.51); chorismate mutase (EC 5.4.99.5). Genes: pheA (RSDT_0004, A0A1J1DUR0)
  prephenate + H(+) = 3-phenylpyruvate + CO2 + H2O [RHEA:21648]
  chorismate = prephenate [RHEA:13897]

Pathway: L-phenylalanine biosynthesis (amino-acid biosynthesis) in Candidatus Desulfovibrio trichonymphae.
